Phenylpropanoid biosynthesis - Ipomoea triloba (trilobed morning glory)
KEGG pathway itr00940
Organism: Ipomoea triloba (trilobed morning glory) (Eukaryotes > Plants > Eudicots > Morning-glory family)
The steps and any description are KEGG's general ones. This genome's genes are matched to them by orthology.
Class: Metabolism > Biosynthesis of other secondary metabolites

Phenylpropanoids are a group of plant secondary metabolites derived from phenylalanine and having a wide variety of functions both as structural and signaling molecules. Phenylalanine is first converted to cinnamic acid by deamination. It is followed by hydroxylation and frequent methylation to generate coumaric acid and other acids with a phenylpropane (C6-C3) unit. Reduction of the CoA-activated carboxyl groups of these acids results in the corresponding aldehydes and alcohols. The alcohols are called monolignols, the starting compounds for biosynthesis of lignin.

Monolignol biosynthesis, phenylalanine/tyrosine => monolignol (module M00039, complete in this genome):
Step 1: L-Phenylalanine => trans-Cinnamate. L-Phenylalanine <=> trans-Cinnamate + Ammonia (R00697, EC 4.3.1.24). Catalysed by phenylalanine ammonia-lyase: 116030458, 116006484, 116022516, 116008405, 116028398, 116028538.
Step 2: trans-Cinnamate => 4-Coumarate. trans-Cinnamate + [Reduced NADPH---hemoprotein reductase] + Oxygen <=> 4-Coumarate + [Oxidized NADPH---hemoprotein reductase] + H2O (R02253, EC 1.14.14.91). Catalysed by trans-cinnamate 4-monooxygenase: 116011928, 116025306, 116025383, 116016607.
Step 3: New starting compound: L-Tyrosine => 4-Coumarate. Reaction R00737. No gene is listed for this step.
Step 4: 4-Coumarate => p-Coumaroyl-CoA. ATP + 4-Coumarate + CoA <=> AMP + Diphosphate + p-Coumaroyl-CoA (R01616, EC 6.2.1.12). Catalysed by 4-coumarate--CoA ligase: 116013548, 116017521, 116004292, 116004571, 116020443, 116022295, 116022296, 116023412, 116023668, 115996609, 116011454, 115997537, 116013476, 116001617.
Step 5: p-Coumaroyl-CoA => 4-Hydroxycinnamyl aldehyde. 4-Hydroxycinnamyl aldehyde + CoA + NADP+ <=> p-Coumaroyl-CoA + NADPH + H+ (R01615, EC 1.2.1.44). Catalysed by cinnamoyl-CoA reductase: 116032631, 116033296, 116010329, 115997617.
Step 6: 4-Hydroxycinnamyl aldehyde => 4-Coumaryl alcohol. 4-Hydroxycinnamyl aldehyde + NADPH + H+ <=> 4-Coumaryl alcohol + NADP+ (R07437, EC 1.1.1.195). Catalysed by cinnamyl-alcohol dehydrogenase: 116031674, 116019865, 116032522, 116032701, 116032930, 116020506, 115997884, 115997950, 116026248, 116026599, 116026903, 115999451; cinnamyl-alcohol dehydrogenase: 116032999, 116033001, 115997602, 116014862.
Step 7: From the product of step 4: p-Coumaroyl-CoA => 4-Coumaroylshikimate. p-Coumaroyl-CoA + Shikimate <=> CoA + 4-Coumaroylshikimate (R02416, EC 2.3.1.133). Catalysed by shikimate O-hydroxycinnamoyltransferase: 116001822, 116017083, 116002627, 116017245, 116003571, 116004209, 116004977, 116005234, 116005303, 116005334, 116022581, 116010075, 116010446, 115996094, 115996098, 115996102, 115996103, 115996401, 115996402, 116011177, 116024645, 115997127, 116025346, 116025347, 116025348, 116025405, 116025406, 116012669, 116014158, 116015488, 116028808, 116015787, 116015789, 116015790, 116015791, 116015792.
Step 8: 4-Coumaroylshikimate => 5-O-Caffeoylshikimic acid. 4-Coumaroylshikimate + [Reduced NADPH---hemoprotein reductase] + Oxygen <=> 5-O-Caffeoylshikimic acid + [Oxidized NADPH---hemoprotein reductase] + H2O (R06582, EC 1.14.14.96). Catalysed by 5-O-(4-coumaroyl)-D-quinate 3'-monooxygenase: 115996353, 116029460.
Step 9: 5-O-Caffeoylshikimic acid => Caffeoyl-CoA. 5-O-Caffeoylshikimic acid + CoA <=> Caffeoyl-CoA + Shikimate (R07433, EC 2.3.1.133). Catalysed by shikimate O-hydroxycinnamoyltransferase: 116001822, 116017083, 116002627, 116017245, 116003571, 116004209, 116004977, 116005234, 116005303, 116005334, 116022581, 116010075, 116010446, 115996094, 115996098, 115996102, 115996103, 115996401, 115996402, 116011177, 116024645, 115997127, 116025346, 116025347, 116025348, 116025405, 116025406, 116012669, 116014158, 116015488, 116028808, 116015787, 116015789, 116015790, 116015791, 116015792.
Step 10: Caffeoyl-CoA => Feruloyl-CoA. S-Adenosyl-L-methionine + Caffeoyl-CoA <=> S-Adenosyl-L-homocysteine + Feruloyl-CoA (R01942, EC 2.1.1.104). Catalysed by caffeoyl-CoA O-methyltransferase: 116018772, 116018984, 116020734, 115997386, 115998829, 115998830, 115999240, 115999241, 115999947, 116000260.
Step 11: Feruloyl-CoA => Coniferyl aldehyde. Coniferyl aldehyde + CoA + NADP+ <=> Feruloyl-CoA + NADPH + H+ (R02193, EC 1.2.1.44). Catalysed by cinnamoyl-CoA reductase: 116032631, 116033296, 116010329, 115997617.
Step 12: Coniferyl aldehyde => Coniferyl alcohol. Coniferyl alcohol + NADP+ <=> Coniferyl aldehyde + NADPH + H+ (R02593, EC 1.1.1.195). Catalysed by cinnamyl-alcohol dehydrogenase: 116031674, 116019865, 116032522, 116032701, 116032930, 116020506, 115997884, 115997950, 116026248, 116026599, 116026903, 115999451; cinnamyl-alcohol dehydrogenase: 116032999, 116033001, 115997602, 116014862.
Step 13: From the product of step 11: Coniferyl aldehyde => 5-Hydroxyconiferaldehyde. Coniferyl aldehyde + NADPH + H+ + Oxygen <=> 5-Hydroxyconiferaldehyde + NADP+ + H2O (R06572, EC 1.14.13.-). Catalysed by ferulate-5-hydroxylase: 116019196, 116013974, 116014136.
Step 14: 5-Hydroxyconiferaldehyde => Sinapoyl aldehyde. 5-Hydroxyconiferaldehyde + S-Adenosyl-L-methionine <=> Sinapoyl aldehyde + S-Adenosyl-L-homocysteine (R06576, EC 2.1.1.68). Catalysed by caffeic acid 3-O-methyltransferase / acetylserotonin O-methyltransferase / flavone 3'-O-methyltransferase: 115995564, 115997239, 116027469, 116027475, 116000356, 116027462.
Step 15: Sinapoyl aldehyde => Sinapyl alcohol. Sinapyl alcohol + NADP+ <=> Sinapoyl aldehyde + NADPH + H+ (R03918, EC 1.1.1.195). Catalysed by cinnamyl-alcohol dehydrogenase: 116031674, 116019865, 116032522, 116032701, 116032930, 116020506, 115997884, 115997950, 116026248, 116026599, 116026903, 115999451; cinnamyl-alcohol dehydrogenase: 116032999, 116033001, 115997602, 116014862.

Further reactions:
  trans-Cinnamate => Cinnamoyl-CoA. ATP + trans-Cinnamate + CoA <=> AMP + Diphosphate + Cinnamoyl-CoA (R02255, EC 6.2.1.12). Catalysed by 4-coumarate--CoA ligase: 116013548, 116017521, 116004292, 116004571, 116020443, 116022295, 116022296, 116023412, 116023668, 115996609, 116011454, 115997537, 116013476, 116001617.
  Cinnamoyl-CoA => Cinnamaldehyde. Cinnamaldehyde + CoA + NADP+ <=> Cinnamoyl-CoA + NADPH + H+ (R02506, EC 1.2.1.44). Catalysed by cinnamoyl-CoA reductase: 116032631, 116033296, 116010329, 115997617.
  Cinnamoyl-CoA => p-Coumaroyl-CoA. Cinnamoyl-CoA + [Reduced NADPH---hemoprotein reductase] + Oxygen <=> p-Coumaroyl-CoA + [Oxidized NADPH---hemoprotein reductase] + H2O (R08815, EC 1.14.14.91). Catalysed by trans-cinnamate 4-monooxygenase: 116011928, 116025306, 116025383, 116016607.
  p-Coumaroyl-CoA => p-Coumaroyl quinic acid. p-Coumaroyl-CoA + Quinate <=> CoA + p-Coumaroyl quinic acid (R07432, EC 2.3.1.133). Catalysed by shikimate O-hydroxycinnamoyltransferase: 116001822, 116017083, 116002627, 116017245, 116003571, 116004209, 116004977, 116005234, 116005303, 116005334, 116022581, 116010075, 116010446, 115996094, 115996098, 115996102, 115996103, 115996401, 115996402, 116011177, 116024645, 115997127, 116025346, 116025347, 116025348, 116025405, 116025406, 116012669, 116014158, 116015488, 116028808, 116015787, 116015789, 116015790, 116015791, 116015792.
  p-Coumaroyl quinic acid => Chlorogenate. p-Coumaroyl quinic acid + [Reduced NADPH---hemoprotein reductase] + Oxygen <=> Chlorogenate + [Oxidized NADPH---hemoprotein reductase] + H2O (R04342, EC 1.14.14.96). Catalysed by 5-O-(4-coumaroyl)-D-quinate 3'-monooxygenase: 115996353, 116029460.
  Chlorogenate => Caffeoyl-CoA. Caffeoyl-CoA + Quinate <=> CoA + Chlorogenate (R01945, EC 2.3.1.133). Catalysed by shikimate O-hydroxycinnamoyltransferase: 116001822, 116017083, 116002627, 116017245, 116003571, 116004209, 116004977, 116005234, 116005303, 116005334, 116022581, 116010075, 116010446, 115996094, 115996098, 115996102, 115996103, 115996401, 115996402, 116011177, 116024645, 115997127, 116025346, 116025347, 116025348, 116025405, 116025406, 116012669, 116014158, 116015488, 116028808, 116015787, 116015789, 116015790, 116015791, 116015792.
  Caffeoyl-CoA => Caffeic aldehyde. Caffeic aldehyde + CoA + NADP+ <=> Caffeoyl-CoA + NADPH + H+ (R01941, EC 1.2.1.44). Catalysed by cinnamoyl-CoA reductase: 116032631, 116033296, 116010329, 115997617.
  Caffeic aldehyde => Caffeyl alcohol. Caffeic aldehyde + NADPH + H+ <=> Caffeyl alcohol + NADP+ (R06571, EC 1.1.1.195). Catalysed by cinnamyl-alcohol dehydrogenase: 116031674, 116019865, 116032522, 116032701, 116032930, 116020506, 115997884, 115997950, 116026248, 116026599, 116026903, 115999451.
  Caffeyl alcohol => Coniferyl alcohol. Caffeyl alcohol + S-Adenosyl-L-methionine <=> Coniferyl alcohol + S-Adenosyl-L-homocysteine (R06575, EC 2.1.1.68). Catalysed by caffeic acid 3-O-methyltransferase / acetylserotonin O-methyltransferase / flavone 3'-O-methyltransferase: 115995564, 115997239, 116027469, 116027475, 116000356, 116027462.
  Coniferyl alcohol => Coniferin. UDP-glucose + Coniferyl alcohol <=> UDP + Coniferin (R02594, EC 2.4.1.111). Catalysed by coniferyl-alcohol glucosyltransferase: 116018808, 116019262, 116019282, 116020423, 116020427, 116021091.
  Coniferyl alcohol <=> Guaiacyl lignin (R02596, EC 1.11.1.7). Catalysed by peroxidase: 116002169, 116017115, 116030232, 116030303, 116002702, 116017173, 116017309, 116017348, 116017465, 116017795, 116030927, 116031507, 116019156, 116019234, 116019248, 116031897, 116031901, 116031903, 116031987, 116004753, 116019855, 116032654, 116032713, 116032722, 116032749, 116032907, 116032918, 116032946, 116005621, 116006034, 116006075, 116020141, 116020142, 116033434, 116033458, 116033651, 116033705, 116006725, 116006726, 116006728, 116007059, 116007086, 116007138, 116007142, 116007152, 116007167, 116007245, 116007251, 116022870, 115995848, 116023191, 116023262, 116011143, 116024584, 116012246, 116012433, 116012471, 116025233, 116025443, 116025823, 116025838, 115997506, 115997906, 115997920, 115998141, 115998242, 116012980, 116012981, 116026058, 116026246, 116026292, 115998930, 116013934, 116027059, 115999146, 115999339, 115999470, 115999653, 115999650, 115999739, 116014103, 116014492, 116014870, 116014949, 116014954, 116027678, 116027926, 116028101, 116028272, 115999813, 115999821, 116000310, 116028720, 116028939, 116000423, 116000444, 116000496, 116016211, 116016596, 116029212; peroxiredoxin 6: 116010198.
  Coniferyl alcohol => 5-Hydroxyconiferyl alcohol. Coniferyl alcohol + NADPH + H+ + Oxygen <=> 5-Hydroxyconiferyl alcohol + NADP+ + H2O (R06573, EC 1.14.13.-). Catalysed by ferulate-5-hydroxylase: 116019196, 116013974, 116014136.
  5-Hydroxyconiferyl alcohol => Sinapyl alcohol. 5-Hydroxyconiferyl alcohol + S-Adenosyl-L-methionine <=> Sinapyl alcohol + S-Adenosyl-L-homocysteine (R06577, EC 2.1.1.68). Catalysed by caffeic acid 3-O-methyltransferase / acetylserotonin O-methyltransferase / flavone 3'-O-methyltransferase: 115995564, 115997239, 116027469, 116027475, 116000356, 116027462.
  Sinapyl alcohol => Syringin. UDP-glucose + Sinapyl alcohol <=> UDP + Syringin (R03605, EC 2.4.1.111). Catalysed by coniferyl-alcohol glucosyltransferase: 116018808, 116019262, 116019282, 116020423, 116020427, 116021091.
  Sinapyl alcohol <=> Syringyl lignin (R03919, EC 1.11.1.7). Catalysed by peroxidase: 116002169, 116017115, 116030232, 116030303, 116002702, 116017173, 116017309, 116017348, 116017465, 116017795, 116030927, 116031507, 116019156, 116019234, 116019248, 116031897, 116031901, 116031903, 116031987, 116004753, 116019855, 116032654, 116032713, 116032722, 116032749, 116032907, 116032918, 116032946, 116005621, 116006034, 116006075, 116020141, 116020142, 116033434, 116033458, 116033651, 116033705, 116006725, 116006726, 116006728, 116007059, 116007086, 116007138, 116007142, 116007152, 116007167, 116007245, 116007251, 116022870, 115995848, 116023191, 116023262, 116011143, 116024584, 116012246, 116012433, 116012471, 116025233, 116025443, 116025823, 116025838, 115997506, 115997906, 115997920, 115998141, 115998242, 116012980, 116012981, 116026058, 116026246, 116026292, 115998930, 116013934, 116027059, 115999146, 115999339, 115999470, 115999653, 115999650, 115999739, 116014103, 116014492, 116014870, 116014949, 116014954, 116027678, 116027926, 116028101, 116028272, 115999813, 115999821, 116000310, 116028720, 116028939, 116000423, 116000444, 116000496, 116016211, 116016596, 116029212; peroxiredoxin 6: 116010198.
  5-Hydroxyconiferyl alcohol <=> 5-Hydroxy-guaiacyl lignin (R07443, EC 1.11.1.7). Catalysed by peroxidase: 116002169, 116017115, 116030232, 116030303, 116002702, 116017173, 116017309, 116017348, 116017465, 116017795, 116030927, 116031507, 116019156, 116019234, 116019248, 116031897, 116031901, 116031903, 116031987, 116004753, 116019855, 116032654, 116032713, 116032722, 116032749, 116032907, 116032918, 116032946, 116005621, 116006034, 116006075, 116020141, 116020142, 116033434, 116033458, 116033651, 116033705, 116006725, 116006726, 116006728, 116007059, 116007086, 116007138, 116007142, 116007152, 116007167, 116007245, 116007251, 116022870, 115995848, 116023191, 116023262, 116011143, 116024584, 116012246, 116012433, 116012471, 116025233, 116025443, 116025823, 116025838, 115997506, 115997906, 115997920, 115998141, 115998242, 116012980, 116012981, 116026058, 116026246, 116026292, 115998930, 116013934, 116027059, 115999146, 115999339, 115999470, 115999653, 115999650, 115999739, 116014103, 116014492, 116014870, 116014949, 116014954, 116027678, 116027926, 116028101, 116028272, 115999813, 115999821, 116000310, 116028720, 116028939, 116000423, 116000444, 116000496, 116016211, 116016596, 116029212; peroxiredoxin 6: 116010198.
  Caffeic aldehyde => Coniferyl aldehyde. Caffeic aldehyde + S-Adenosyl-L-methionine <=> Coniferyl aldehyde + S-Adenosyl-L-homocysteine (R06574, EC 2.1.1.68). Catalysed by caffeic acid 3-O-methyltransferase / acetylserotonin O-methyltransferase / flavone 3'-O-methyltransferase: 115995564, 115997239, 116027469, 116027475, 116000356, 116027462.
  Coniferyl aldehyde => Ferulate. Coniferyl aldehyde + H2O + NAD+ <=> Ferulate + NADH + H+ (R05700, EC 1.2.1.68). Catalysed by coniferyl-aldehyde dehydrogenase: 116011752, 116013493, 116013617, 116000282, 116000283.
  Ferulate => Feruloyl-CoA. ATP + Ferulate + CoA <=> AMP + Diphosphate + Feruloyl-CoA (R02194, EC 6.2.1.12). Catalysed by 4-coumarate--CoA ligase: 116013548, 116017521, 116004292, 116004571, 116020443, 116022295, 116022296, 116023412, 116023668, 115996609, 116011454, 115997537, 116013476, 116001617.
  5-Hydroxyferuloyl-CoA => 5-Hydroxyconiferaldehyde. 5-Hydroxyferuloyl-CoA + NADPH + H+ <=> 5-Hydroxyconiferaldehyde + CoA + NADP+ (R06569, EC 1.2.1.44). Catalysed by cinnamoyl-CoA reductase: 116032631, 116033296, 116010329, 115997617.
  5-Hydroxyconiferaldehyde => 5-Hydroxyconiferyl alcohol. 5-Hydroxyconiferaldehyde + NADPH + H+ <=> 5-Hydroxyconiferyl alcohol + NADP+ (R06570, EC 1.1.1.195). Catalysed by cinnamyl-alcohol dehydrogenase: 116031674, 116019865, 116032522, 116032701, 116032930, 116020506, 115997884, 115997950, 116026248, 116026599, 116026903, 115999451; cinnamyl-alcohol dehydrogenase: 116032999, 116033001, 115997602, 116014862.
  5-Hydroxyferuloyl-CoA => Sinapoyl-CoA. 5-Hydroxyferuloyl-CoA + S-Adenosyl-L-methionine <=> Sinapoyl-CoA + S-Adenosyl-L-homocysteine (R06578, EC 2.1.1.104). Catalysed by caffeoyl-CoA O-methyltransferase: 116018772, 116018984, 116020734, 115997386, 115998829, 115998830, 115999240, 115999241, 115999947, 116000260.
  Sinapoyl-CoA => Sinapoyl aldehyde. Sinapoyl aldehyde + CoA + NADP+ <=> Sinapoyl-CoA + NADPH + H+ (R02220, EC 1.2.1.44). Catalysed by cinnamoyl-CoA reductase: 116032631, 116033296, 116010329, 115997617.
  Sinapoyl aldehyde => Sinapate. Sinapoyl aldehyde + NAD+ + H2O <=> Sinapate + NADH + H+ (R07441, EC 1.2.1.68). Catalysed by coniferyl-aldehyde dehydrogenase: 116011752, 116013493, 116013617, 116000282, 116000283.
  Sinapate => Sinapoyl-CoA. ATP + Sinapate + CoA <=> AMP + Diphosphate + Sinapoyl-CoA (R02221, EC 6.2.1.12). Catalysed by 4-coumarate--CoA ligase: 116013548, 116017521, 116004292, 116004571, 116020443, 116022295, 116022296, 116023412, 116023668, 115996609, 116011454, 115997537, 116013476, 116001617.
  Sinapoyl aldehyde => Sinapate. Sinapoyl aldehyde + NADP+ + H2O <=> Sinapate + NADPH + H+ (R07442, EC 1.2.1.68). Catalysed by coniferyl-aldehyde dehydrogenase: 116011752, 116013493, 116013617, 116000282, 116000283.
  Ferulate => 5-Hydroxyferulic acid. Ferulate + NADPH + H+ + Oxygen <=> 5-Hydroxyferulic acid + NADP+ + H2O (R07440, EC 1.14.13.-). Catalysed by ferulate-5-hydroxylase: 116019196, 116013974, 116014136.
  5-Hydroxyferulic acid => Sinapate. S-Adenosyl-L-methionine + 5-Hydroxyferulic acid <=> S-Adenosyl-L-homocysteine + Sinapate (R02379, EC 2.1.1.68). Catalysed by caffeic acid 3-O-methyltransferase / acetylserotonin O-methyltransferase / flavone 3'-O-methyltransferase: 115995564, 115997239, 116027469, 116027475, 116000356, 116027462.
  5-Hydroxyferulic acid => 5-Hydroxyferuloyl-CoA. 5-Hydroxyferulic acid + CoA + ATP <=> 5-Hydroxyferuloyl-CoA + AMP + Diphosphate (R06583, EC 6.2.1.12). Catalysed by 4-coumarate--CoA ligase: 116013548, 116017521, 116004292, 116004571, 116020443, 116022295, 116022296, 116023412, 116023668, 115996609, 116011454, 115997537, 116013476, 116001617.
  Coniferyl aldehyde => Ferulate. Coniferyl aldehyde + H2O + NADP+ <=> Ferulate + NADPH + H+ (R05701, EC 1.2.1.68). Catalysed by coniferyl-aldehyde dehydrogenase: 116011752, 116013493, 116013617, 116000282, 116000283.
  Caffeate => Caffeoyl-CoA. ATP + Caffeate + CoA <=> AMP + Diphosphate + Caffeoyl-CoA (R01943, EC 6.2.1.12). Catalysed by 4-coumarate--CoA ligase: 116013548, 116017521, 116004292, 116004571, 116020443, 116022295, 116022296, 116023412, 116023668, 115996609, 116011454, 115997537, 116013476, 116001617.
  Caffeate => Ferulate. S-Adenosyl-L-methionine + Caffeate <=> S-Adenosyl-L-homocysteine + Ferulate (R03366, EC 2.1.1.68). Catalysed by caffeic acid 3-O-methyltransferase / acetylserotonin O-methyltransferase / flavone 3'-O-methyltransferase: 115995564, 115997239, 116027469, 116027475, 116000356, 116027462.
  4-Coumaryl alcohol => 4-Hydroxycinnamyl alcohol 4-D-glucoside. UDP-glucose + 4-Coumaryl alcohol <=> UDP + 4-Hydroxycinnamyl alcohol 4-D-glucoside (R04005, EC 2.4.1.111). Catalysed by coniferyl-alcohol glucosyltransferase: 116018808, 116019262, 116019282, 116020423, 116020427, 116021091.
  4-Coumaryl alcohol <=> p-Hydroxyphenyl lignin (R04007, EC 1.11.1.7). Catalysed by peroxidase: 116002169, 116017115, 116030232, 116030303, 116002702, 116017173, 116017309, 116017348, 116017465, 116017795, 116030927, 116031507, 116019156, 116019234, 116019248, 116031897, 116031901, 116031903, 116031987, 116004753, 116019855, 116032654, 116032713, 116032722, 116032749, 116032907, 116032918, 116032946, 116005621, 116006034, 116006075, 116020141, 116020142, 116033434, 116033458, 116033651, 116033705, 116006725, 116006726, 116006728, 116007059, 116007086, 116007138, 116007142, 116007152, 116007167, 116007245, 116007251, 116022870, 115995848, 116023191, 116023262, 116011143, 116024584, 116012246, 116012433, 116012471, 116025233, 116025443, 116025823, 116025838, 115997506, 115997906, 115997920, 115998141, 115998242, 116012980, 116012981, 116026058, 116026246, 116026292, 115998930, 116013934, 116027059, 115999146, 115999339, 115999470, 115999653, 115999650, 115999739, 116014103, 116014492, 116014870, 116014949, 116014954, 116027678, 116027926, 116028101, 116028272, 115999813, 115999821, 116000310, 116028720, 116028939, 116000423, 116000444, 116000496, 116016211, 116016596, 116029212; peroxiredoxin 6: 116010198.
  5-O-Caffeoylshikimic acid => Caffeate. 5-O-Caffeoylshikimic acid + H2O <=> Caffeate + Shikimate (R10701, EC 3.1.1.-). Catalysed by caffeoylshikimate esterase: 116016629, 116003711, 116019364, 116010455, 115996808, 115997938, 116025891, 115999206, 116014246, 116014400.

Compounds on the reference map, across all species:
L-Phenylalanine; L-Tyrosine; p-Coumaroyl-CoA; Spermidine; Caffeoyl-CoA; Feruloyl-CoA; Sinapoyl-CoA; trans-Cinnamate; Sinapate; Cinnamoyl-CoA; Coniferyl alcohol; Coniferin; 4-Coumarate; Chlorogenate; Cinnamaldehyde; Sinapine; 1-O-Sinapoyl-beta-D-glucose; Caffeate; Ferulate; Syringin; Sinapyl alcohol; 4-Coumaryl alcohol; Coniferyl aldehyde; Sinapoyl malate; 4-Coumaroylshikimate; 3-(2-Carboxyethenyl)-cis,cis-muconate; 4-Hydroxycinnamyl aldehyde; Sinapoyl aldehyde; 5-Hydroxyferulic acid; 4-Hydroxystyrene; 4-Hydroxycinnamyl alcohol 4-D-glucoside; 4-Vinylcatechol; Anethole; 5-O-Caffeoylshikimic acid; Estragole; Eugenol; Methyleugenol; Isoeugenol; Methylisoeugenol; Caffeic aldehyde; 5-Hydroxyferuloyl-CoA; 5-Hydroxyconiferaldehyde; 5-Hydroxyconiferyl alcohol; Caffeyl alcohol; p-Coumaroyl quinic acid; p-Hydroxyphenyl lignin; Guaiacyl lignin; Syringyl lignin; 5-Hydroxy-guaiacyl lignin; Chavicol; N1,N5,N10-Tricoumaroyl spermidine; N1,N5,N10-Tricaffeoyl spermidine; N1,N5,N10-Triferuloyl spermidine; N1,N5,N10-Tri(hydroxyferuloyl) spermidine; N1,N5-Di(hydroxyferuloyl)-N10-sinapoyl spermidine; Coniferyl acetate; Isochavicol; Coumaryl acetate

Modules complete in this genome:
  Flavanone biosynthesis, phenylalanine => naringenin (M00137)
  Monolignol biosynthesis, phenylalanine/tyrosine => monolignol (M00039)

Related pathways:
  Ubiquinone and other terpenoid-quinone biosynthesis; Phenylalanine, tyrosine and tryptophan biosynthesis; Flavonoid biosynthesis; Stilbenoid, diarylheptanoid and gingerol biosynthesis
